Organism: Salinisphaera hydrothermalis C41B8. Proteins placed by automatic annotation (unreviewed entries).

Sub-pathway: FMN from riboflavin (ATP route)
Step 1 of 1: riboflavin kinase (EC 2.7.1.26); FAD synthase (EC 2.7.7.2). Genes: C41B8_12499 (A0A084IJK9)
  riboflavin + ATP = FMN + ADP + H(+) [RHEA:14357]
  FMN + ATP + H(+) = FAD + diphosphate [RHEA:17237]

Pathway: FMN biosynthesis (cofactor biosynthesis) in Salinisphaera hydrothermalis C41B8.
